DTTP biosynthesis in Methylophilales bacterium HTCC2181

Class: Pyrimidine metabolism. Proteins placed by automatic annotation (unreviewed entries).

Member: thymidylate synthase (EC 2.1.1.45). Genes: thyA (MB2181_03415, A0P6D0)
  dUMP + (6R)-5,10-methylene-5,6,7,8-tetrahydrofolate = 7,8-dihydrofolate + dTMP [RHEA:12104]
